# Glutathione metabolism - Anguilla anguilla (European eel)
KEGG pathway aang00480
Organism: Anguilla anguilla (European eel) (Eukaryotes > Animals > Fishes > other Teleostei)
Derived from the reference map by orthology, which does not show that the pathway is active here.
Class: Metabolism > Metabolism of other amino acids

Glutathione biosynthesis, glutamate => glutathione (module M00118, complete in this genome)
1. L-Glutamate => gamma-L-Glutamyl-L-cysteine. ATP + L-Glutamate + L-Cysteine <=> ADP + Orthophosphate + gamma-L-Glutamyl-L-cysteine (R00894, EC 6.3.2.2). Catalysed by glutamate---cysteine ligase catalytic subunit: gclc (118218194); glutamate---cysteine ligase regulatory subunit: gclm (118225395).
2. gamma-L-Glutamyl-L-cysteine => Glutathione. ATP + gamma-L-Glutamyl-L-cysteine + Glycine <=> ADP + Orthophosphate + Glutathione (R00497, EC 6.3.2.3). Catalysed by glutathione synthase: 118216157, gss (118207913).

Further reactions
* gamma-L-Glutamyl-L-cysteine => L-Cysteine + 5-Oxoproline. gamma-L-Glutamyl-L-cysteine <=> 5-Oxoproline + L-Cysteine (R02743, EC 4.3.2.9). Catalysed by gamma-glutamylcyclotransferase: ggctb (118212318), ggcta (118234751).
* NADPH + Glutathione disulfide => NADP+ + Glutathione. 2 Glutathione + NADP+ <=> Glutathione disulfide + NADPH + H+ (R00115, EC 1.8.1.7). Catalysed by glutathione reductase (NADPH): gsr (118231736).
* Glutathione => Glutathione disulfide. Hydrogen peroxide + 2 Glutathione <=> Glutathione disulfide + 2 H2O (R00274, EC 1.11.1.9). Catalysed by glutathione peroxidase: 118211156, gpx7 (118225497), gpx2 (118207559), 118208198, gpx9 (118221531), gpx8 (118237218).
* Glutathione => Cys-Gly + L-Glutamate. Glutathione + H2O <=> Cys-Gly + L-Glutamate (R00494, EC 3.4.19.13). Catalysed by gamma-glutamyltranspeptidase / glutathione hydrolase: 118224589, si:ch73-337l15.2 (118206325), 118207276; gamma-glutamyltranspeptidase / glutathione hydrolase / leukotriene-C4 hydrolase: ggt1a (118206561), 118213101, ggt5b (118213102).
* Cys-Gly => Glycine + L-Cysteine. Cys-Gly + H2O <=> L-Cysteine + Glycine (R00899, EC 3.4.11.1, 3.4.11.2). Catalysed by leucyl aminopeptidase: zgc:152830 (118206469); aminopeptidase N: 118215612, anpepb.1 (118215613), 118227838, 118227839; cytosol aminopeptidase: lap3 (118226919).
* Glutathione + L-Amino acid => (5-L-Glutamyl)-L-amino acid + Cys-Gly. Glutathione + L-Amino acid <=> Cys-Gly + (5-L-Glutamyl)-L-amino acid (R01262, EC 2.3.2.2). Catalysed by gamma-glutamyltranspeptidase / glutathione hydrolase: 118224589, si:ch73-337l15.2, 118207276; gamma-glutamyltranspeptidase / glutathione hydrolase / leukotriene-C4 hydrolase: ggt1a, 118213101, ggt5b.
* (5-L-Glutamyl)-L-amino acid <=> 5-Oxoproline + L-Amino acid (R03749, EC 4.3.2.9). Catalysed by gamma-glutamylcyclotransferase: ggctb, ggcta.
* Glutathione => Glutathione disulfide. Insulin + 2 Glutathione <=> Reduced insulin + Glutathione disulfide (R02824, EC 1.8.4.2). Catalysed by protein-disulfide reductase (glutathione): txndc12 (118228783).
* Glutathione => Glutathione disulfide. Lipid hydroperoxide + 2 Glutathione <=> Lipid + Glutathione disulfide + 2 H2O (R03167, EC 1.11.1.12). Catalysed by phospholipid-hydroperoxide glutathione peroxidase: gpx4b (118230010), gpx4a (118224614).
* RX + Glutathione => R-S-Glutathione. RX + Glutathione <=> Halide + R-S-Glutathione (R03522, EC 2.5.1.18). Catalysed by glutathione S-transferase: 118217612, 118218686, 118231768, gstt2 (118206843), gstt1b (118212792), 118207796, 118207797, 118233362, 118233364, mgst3b (118213628), gstt1a (118237188); glutathione S-transferase kappa 1: 118229068; glutathione S-transferase P: 118228221; glutathione transferase: lancl1 (118224049).
* R-S-Glutathione => R-S-Cysteinylglycine + L-Glutamate. R-S-Glutathione + H2O <=> R-S-Cysteinylglycine + L-Glutamate (R03916, EC 2.3.2.2). Catalysed by gamma-glutamyltranspeptidase / glutathione hydrolase: 118224589, si:ch73-337l15.2, 118207276; gamma-glutamyltranspeptidase / glutathione hydrolase / leukotriene-C4 hydrolase: ggt1a, 118213101, ggt5b.
* R-S-Cysteinylglycine => S-Substituted L-cysteine + Glycine. R-S-Cysteinylglycine + H2O <=> S-Substituted L-cysteine + Glycine (R04951, EC 3.4.11.1, 3.4.11.2). Catalysed by leucyl aminopeptidase: zgc:152830; aminopeptidase N: 118215612, anpepb.1, 118227838, 118227839; cytosol aminopeptidase: lap3.
* S-Substituted L-cysteine + Acetyl-CoA => S-Substituted N-acetyl-L-cysteine. Acetyl-CoA + S-Substituted L-cysteine <=> CoA + S-Substituted N-acetyl-L-cysteine (R04950, EC 2.3.1.80). Catalysed by N-acetyltransferase 8: 118210912, 118231241, 118227525.
* Glutathione => Glutathione disulfide. Protein dithiol + Glutathione disulfide <=> Protein disulfide + 2 Glutathione (R03915, EC 1.8.4.2). Catalysed by protein-disulfide reductase (glutathione): txndc12.
* Glutathione <=> Cys-Gly + 5-Oxoproline (R11861, EC 4.3.2.7). Catalysed by glutathione-specific gamma-glutamylcyclotransferase: 118229633, 118223262, chac2 (118221160).
* Glutathione => Glutathione disulfide. 2 Glutathione + ROOH <=> Glutathione disulfide + H2O + ROH (R12578, EC 1.11.1.27). Catalysed by peroxiredoxin 6: prdx6 (118225679).
* Spermidine => Spermine. S-Adenosylmethioninamine + Spermidine <=> 5'-Methylthioadenosine + Spermine (R02869, EC 2.5.1.22). Catalysed by spermine synthase: sms (118235458).
* Tryparedoxin => Tryparedoxin disulfide. 2'-Deoxyribonucleoside diphosphate + Tryparedoxin disulfide + H2O <=> Ribonucleoside diphosphate + Tryparedoxin (R08363, EC 1.17.4.1). Catalysed by ribonucleoside-diphosphate reductase subunit M1: rrm1 (118236069); ribonucleoside-diphosphate reductase subunit M2: 118230138, rrm2b (118234113), 118221731.
* Trypanothione => Trypanothione disulfide. 2'-Deoxyribonucleoside diphosphate + Trypanothione disulfide + H2O <=> Ribonucleoside diphosphate + Trypanothione (R08364, EC 1.17.4.1). Catalysed by ribonucleoside-diphosphate reductase subunit M1: rrm1; ribonucleoside-diphosphate reductase subunit M2: 118230138, rrm2b, 118221731.
* NADP+ => NADPH. Isocitrate + NADP+ <=> 2-Oxoglutarate + CO2 + NADPH + H+ (R00267, EC 1.1.1.42). Catalysed by isocitrate dehydrogenase: idh1 (118222787), 118214316.
* NADP+ => NADPH. 6-Phospho-D-gluconate + NADP+ <=> D-Ribulose 5-phosphate + CO2 + NADPH + H+ (R01528, EC 1.1.1.44). Catalysed by 6-phosphogluconate dehydrogenase: pgd (118208681).
* NADP+ => NADPH. beta-D-Glucose 6-phosphate + NADP+ <=> D-Glucono-1,5-lactone 6-phosphate + NADPH + H+ (R02736, EC 1.1.1.363, 1.1.1.49). Catalysed by glucose-6-phosphate 1-dehydrogenase: 118211240, 118207828.
* L-Ornithine => Putrescine. L-Ornithine <=> Putrescine + CO2 (R00670, EC 4.1.1.17). Catalysed by ornithine decarboxylase: odc1 (118212076), 118231992, 118225739, 118234221.
* Putrescine => Spermidine. S-Adenosylmethioninamine + Putrescine <=> 5'-Methylthioadenosine + Spermidine (R01920, EC 2.5.1.16). Catalysed by spermidine synthase: srm (118208166).
* Cadaverine => Aminopropylcadaverine. S-Adenosylmethioninamine + Cadaverine <=> 5'-Methylthioadenosine + Aminopropylcadaverine (R08359, EC 2.5.1.16). Catalysed by spermidine synthase: srm.

Compounds on the reference map, across all species
NADPH; NADP+; Acetyl-CoA; L-Glutamate; Glycine; Glutathione; Ascorbate; L-Ornithine; L-Cysteine; Glutathione disulfide; Putrescine; L-Amino acid; Spermidine; gamma-L-Glutamyl-L-cysteine; Spermine; RX; Cys-Gly; Cadaverine; 5-Oxoproline; Trypanothione; R-S-Glutathione; Trypanothione disulfide; Bis-gamma-glutamylcystine; (5-L-Glutamyl)-L-amino acid; Dehydroascorbate; S-Substituted L-cysteine; S-Substituted N-acetyl-L-cysteine; R-S-Cysteinylglycine; Glutathionylspermidine; Glutathionylspermine; Bis(glutathionyl)spermine; Bis(glutathionyl)spermine disulfide; Aminopropylcadaverine; Glutathionylaminopropylcadaverine; Homotrypanothione; Homotrypanothione disulfide; Tryparedoxin; Tryparedoxin disulfide

Modules complete in this genome
* Glutathione biosynthesis, glutamate => glutathione (M00118)

Related pathways
* Arginine biosynthesis; Alanine, aspartate and glutamate metabolism; Cysteine and methionine metabolism; Taurine and hypotaurine metabolism
